Dimethylallyl diphosphate biosynthesis in Collinsella intestinalis

Class: Isoprenoid biosynthesis. Proteins placed by automatic annotation (unreviewed entries).

Sub-pathway: dimethylallyl diphosphate from (2E)-4-hydroxy-3-methylbutenyl diphosphate
Step 1 of 1: 4-hydroxy-3-methylbut-2-enyl diphosphate reductase (EC 1.17.7.4). Genes: ispH (DW682_03695, A0A414NGC8)
  dimethylallyl diphosphate + 2 oxidized [2Fe-2S]-[ferredoxin] + H2O = (2E)-4-hydroxy-3-methylbut-2-enyl diphosphate + 2 reduced [2Fe-2S]-[ferredoxin] + 2 H(+) [RHEA:24825]
  isopentenyl diphosphate + 2 oxidized [2Fe-2S]-[ferredoxin] + H2O = (2E)-4-hydroxy-3-methylbut-2-enyl diphosphate + 2 reduced [2Fe-2S]-[ferredoxin] + 2 H(+) [RHEA:24488]
